# Glycerophospholipid metabolism - Streptomyces rimosus
KEGG pathway srim00564
Organism: Streptomyces rimosus (Prokaryotes > Bacteria > Actinomycetota > Streptomyces)
Genes are placed on KEGG's reference pathway by orthology. The organism may not use every step.
Class: Metabolism > Lipid metabolism

[Phosphatidylcholine (PC) biosynthesis, PE => PC (module M00091, complete in this genome)]
Step 1: Phosphatidylethanolamine => Phosphatidyl-N-methylethanolamine. S-Adenosyl-L-methionine + Phosphatidylethanolamine <=> S-Adenosyl-L-homocysteine + Phosphatidyl-N-methylethanolamine (R02056, EC 2.1.1.17). Catalysed by phosphatidylethanolamine/phosphatidyl-N-methylethanolamine N-methyltransferase: CP984_24740.
Step 2: Phosphatidyl-N-methylethanolamine => Phosphatidyl-N-dimethylethanolamine. S-Adenosyl-L-methionine + Phosphatidyl-N-methylethanolamine <=> S-Adenosyl-L-homocysteine + Phosphatidyl-N-dimethylethanolamine (R03424, EC 2.1.1.71). Catalysed by phosphatidylethanolamine/phosphatidyl-N-methylethanolamine N-methyltransferase: CP984_24740.
Step 3: Phosphatidyl-N-dimethylethanolamine => Phosphatidylcholine. S-Adenosyl-L-methionine + Phosphatidyl-N-dimethylethanolamine <=> S-Adenosyl-L-homocysteine + Phosphatidylcholine (R01320, EC 2.1.1.71). Catalysed by phosphatidylethanolamine/phosphatidyl-N-methylethanolamine N-methyltransferase: CP984_24740.

[Phosphatidylethanolamine (PE) biosynthesis, PA => PS => PE (module M00093, complete in this genome)]
Step 1: Phosphatidate => CDP-diacylglycerol. CTP + Phosphatidate <=> Diphosphate + CDP-diacylglycerol (R01799, EC 2.7.7.41). Catalysed by phosphatidate cytidylyltransferase: CP984_10920.
Step 2: CDP-diacylglycerol => Phosphatidylserine. CDP-diacylglycerol + L-Serine <=> CMP + Phosphatidylserine (R01800, EC 2.7.8.8). Catalysed by CDP-diacylglycerol---serine O-phosphatidyltransferase: pssA (CP984_07175).
Step 3: Phosphatidylserine => Phosphatidylethanolamine. Phosphatidylserine <=> Phosphatidylethanolamine + CO2 (R02055, EC 4.1.1.65). Catalysed by phosphatidylserine decarboxylase: CP984_07170.

[Further reactions]
- Phosphatidylcholine => Choline phosphate + 1,2-Diacyl-sn-glycerol. Phosphatidylcholine + H2O <=> 1,2-Diacyl-sn-glycerol + Choline phosphate (R01312, EC 3.1.4.3). Catalysed by phospholipase C: CP984_38585, CP984_06460, CP984_11610.
- sn-Glycero-3-phosphocholine => sn-Glycerol 3-phosphate + Choline. sn-Glycero-3-phosphocholine + H2O <=> Choline + sn-Glycerol 3-phosphate (R01030, EC 3.1.4.46). Catalysed by glycerophosphoryl diester phosphodiesterase: CP984_01130, CP984_10845, CP984_17505, CP984_19010, CP984_31155, CP984_33805, CP984_34570.
- sn-Glycerol 3-phosphate <=> Glycerone phosphate. sn-Glycerol 3-phosphate + NAD+ <=> Glycerone phosphate + NADH + H+ (R00842, EC 1.1.1.94). Catalysed by glycerol-3-phosphate dehydrogenase (NAD(P)+): CP984_11255.
- 1-Acyl-sn-glycerol 3-phosphate => Phosphatidate. Phosphatidate + CoA <=> 1-Acyl-sn-glycerol 3-phosphate + Acyl-CoA (R02241, EC 2.3.1.51). Catalysed by 1-acyl-sn-glycerol-3-phosphate acyltransferase: CP984_37490, CP984_06450, CP984_30265, CP984_32260, CP984_33800.
- Glycerone phosphate => sn-Glycerol 1-phosphate. sn-Glycerol 1-phosphate + NAD+ <=> Glycerone phosphate + NADH + H+ (R05679, EC 1.1.1.261). Catalysed by glycerol-1-phosphate dehydrogenase [NAD(P)+]: CP984_05755.
- Glycerone phosphate => sn-Glycerol 1-phosphate. sn-Glycerol 1-phosphate + NADP+ <=> Glycerone phosphate + NADPH + H+ (R05680, EC 1.1.1.261). Catalysed by glycerol-1-phosphate dehydrogenase [NAD(P)+]: CP984_05755.
- sn-Glycerol 3-phosphate <=> Glycerone phosphate. sn-Glycerol 3-phosphate + NADP+ <=> Glycerone phosphate + NADPH + H+ (R00844, EC 1.1.1.94). Catalysed by glycerol-3-phosphate dehydrogenase (NAD(P)+): CP984_11255.
- sn-Glycerol 3-phosphate <=> Glycerone phosphate. sn-Glycerol 3-phosphate + FAD <=> Glycerone phosphate + FADH2 (R00848, EC 1.1.5.3). Catalysed by glycerol-3-phosphate dehydrogenase: CP984_22620, CP984_33190.
- Phosphatidylethanolamine => Ethanolamine phosphate + 1,2-Diacyl-sn-glycerol. Phosphatidylethanolamine + H2O <=> 1,2-Diacyl-sn-glycerol + Ethanolamine phosphate (R02052, EC 3.1.4.3). Catalysed by phospholipase C: CP984_38585, CP984_06460, CP984_11610.
- sn-Glycero-3-phosphoethanolamine => Ethanolamine + sn-Glycerol 3-phosphate. sn-Glycero-3-phosphoethanolamine + H2O <=> Ethanolamine + sn-Glycerol 3-phosphate (R01470, EC 3.1.4.46). Catalysed by glycerophosphoryl diester phosphodiesterase: CP984_01130, CP984_10845, CP984_17505, CP984_19010, CP984_31155, CP984_33805, CP984_34570.
- CDP-diacylglycerol => Phosphatidylglycerophosphate. CDP-diacylglycerol + sn-Glycerol 3-phosphate <=> CMP + Phosphatidylglycerophosphate (R01801, EC 2.7.8.5). Catalysed by CDP-diacylglycerol---glycerol-3-phosphate 3-phosphatidyltransferase: pgsA (CP984_10360).
- Phosphatidylglycerol => 1,2-Diacyl-sn-glycerol + 1,2-Diacyl-sn-glycerol. Phosphatidylglycerol + H2O <=> 1,2-Diacyl-sn-glycerol + sn-Glycerol 3-phosphate (R02027, EC 3.1.4.3). Catalysed by phospholipase C: CP984_38585, CP984_06460, CP984_11610.
- CDP-diacylglycerol + Phosphatidylglycerol => Cardiolipin. Phosphatidylglycerol + CDP-diacylglycerol <=> Cardiolipin + CMP (R02030, EC 2.7.8.41). Catalysed by cardiolipin synthase (CMP-forming): CP984_35690.

[Compounds on the reference map, across all species]
Acyl-CoA; L-Serine; Acetaldehyde; sn-Glycerol 3-phosphate; Glycerone phosphate; Choline; Phosphatidylcholine; Ethanolamine; CDP-diacylglycerol; CDP-choline; Phosphatidylglycerol; Ethanolamine phosphate; Phosphatidylethanolamine; Phosphatidate; CDP-glycerol; CDP-ethanolamine; Choline phosphate; sn-Glycerol 1-phosphate; 1,2-Diacyl-sn-glycerol; sn-Glycero-3-phosphocholine; 1-Acyl-sn-glycerol 3-phosphate; 1-Phosphatidyl-D-myo-inositol; N-Methylethanolamine phosphate; sn-Glycero-3-phosphoethanolamine; Phosphatidyl-N-methylethanolamine; Acetylcholine; Phosphatidylserine; Acylglycerone phosphate; 1-Acylglycerophosphoinositol; L-Serine-phosphoethanolamine; Phosphatidylglycerophosphate; 2-Acyl-sn-glycerol 3-phosphate; 1-Acyl-sn-glycero-3-phosphocholine; 2-Acyl-sn-glycero-3-phosphocholine; Phosphatidyl-N-dimethylethanolamine; 1-Acyl-sn-glycero-3-phosphoethanolamine; 3-(O-Geranylgeranyl)-sn-glycerol 1-phosphate; 2,3-Bis-(O-geranylgeranyl)-sn-glycerol 1-phosphate; 2-Acyl-sn-glycero-3-phosphoethanolamine; 2-Acyl-sn-glycero-3-phosphoserine; Aminoacyl-phosphatidylglycerol; Cardiolipin; Triethanolamine; Diethanolamine; Phosphodimethylethanolamine; CDP-2,3-bis-(O-geranylgeranyl)-sn-glycerol; 1-Acyl-sn-glycero-3-phosphoserine; 1-Acyl-sn-glycero-3-phosphoglycerol; Monolysocardiolipin; Diacylglycerylhomoserine; Diacylglyceryl-N,N,N-trimethylhomoserine; 2,3-Bis-(O-geranylgeranyl)-sn-glycero-1-phospho-L-serine; 2,3-Bis-(O-phytanyl)-sn-glycerol 1-phosphate; Heptaprenylglyceryl phosphate; Heptaprenylglycerol; Diacetylheptaprenylglycerol

[Modules complete in this genome]
- Phosphatidylcholine (PC) biosynthesis, PE => PC (M00091)
- Phosphatidylethanolamine (PE) biosynthesis, PA => PS => PE (M00093)

[Related pathways]
- Glycolysis / Gluconeogenesis; Glycine, serine and threonine metabolism; Glycerolipid metabolism; Inositol phosphate metabolism; Pyruvate metabolism
